# Roseomonas cutis OT10

Carbohydrate-active enzymes of this genome, by CAZy family (locus or protein name [GenBank protein]).
Taxonomy ID: 2897332
Lineage: cellular organisms; Bacteria; Pseudomonadati; Pseudomonadota; Alphaproteobacteria; Acetobacterales; Roseomonadaceae; Roseomonas
Glycoside Hydrolases (GH) in 40 proteins; GlycosylTransferases (GT) in 73 proteins; Polysaccharide Lyases (PL) in 2 proteins; Carbohydrate Esterases (CE) in 4 proteins; Carbohydrate-Binding Modules (CBM) in 7 proteins

GH1
  LPC08_24365 [UFN51659.1]
GH3
  LPC08_09040 (fragment) [UFN50735.1]
GH8
  LPC08_14910 [UFN47308.1]
GH10
  LPC08_13180 [UFN46982.1]
GH13
  LPC08_14775 (TreY) [UFN51456.1]
  LPC08_14745 (TreS) [UFN47284.1]
GH16
  LPC08_07620 [UFN50475.1]
  LPC08_06715 [UFN50312.1]
  LPC08_06725 [UFN50314.1]
  LPC08_06720 [UFN50313.1]
  LPC08_16455 [UFN47598.1]
GH17
  LPC08_19045 [UFN48091.1]
GH17+GT2
  LPC08_10600 [UFN51018.1]
GH23
  LPC08_09330 [UFN50790.1]
  LPC08_06845 [UFN50335.1]
  LPC08_16665 [UFN47639.1]
  LPC08_00035 [UFN49078.1]
  LPC08_20385 [UFN48346.1]
GH33
  LPC08_17660 [UFN47826.1]
GH51
  LPC08_13735 [UFN47089.1]
GH63
  LPC08_16000 [UFN47514.1]
GH65
  LPC08_18495 [UFN47986.1]
GH77
  LPC08_14765 (MalQ) [UFN47288.1]
GH102
  LPC08_19415 [UFN48163.1]
GH103
  LPC08_08820 [UFN50697.1]
GH108
  LPC08_18180 [UFN47926.1]
GH176
  LPC08_05710 [UFN50125.1]
GH186
  LPC08_08165 [UFN50578.1]
GHnc
  LPC08_02315 [UFN49501.1]
  LPC08_26030 [UFN51812.1]
  LPC08_12095 [UFN51285.1]
  LPC08_19585 [UFN48194.1]
GHnc+GH13
  LPC08_14740 [UFN47283.1]
GT2
  LPC08_04630 [UFN49931.1]
  LPC08_07600 [UFN50471.1]
  LPC08_10620 [UFN51022.1]
  LPC08_14315 (fragment) [UFN51453.1]
  LPC08_07120 [UFN51379.1]
  LPC08_12125 [UFN51291.1]
  LPC08_07635 [UFN50478.1]
  LPC08_03240 [UFN49674.1]
  LPC08_03695 [UFN49760.1]
  LPC08_03665 [UFN49754.1]
  LPC08_08160 (MdoH) [UFN51385.1]
  LPC08_23565 [UFN48939.1]
  LPC08_23820 (MdoH) [UFN48988.1]
  LPC08_19825 [UFN48240.1]
  LPC08_14895 (BcsA) [UFN47305.1]
  LPC08_12770 [UFN46903.1]
  LPC08_14405 [UFN47218.1]
  LPC08_01590 [UFN49366.1]
GT2+GT4
  LPC08_01585 [UFN49365.1]
  LPC08_21715 [UFN48598.1]
GT4
  LPC08_03675 [UFN49756.1]
  LPC08_08860 [UFN50704.1]
  LPC08_06570 [UFN50286.1]
  LPC08_04180 [UFN49850.1]
  LPC08_04100 [UFN51347.1]
  LPC08_03670 [UFN49755.1]
  LPC08_09320 (fragment) [UFN50788.1]
  LPC08_02350 [UFN49508.1]
  LPC08_02980 [UFN49624.1]
  LPC08_07725 [UFN50494.1]
  LPC08_08865 [UFN50705.1]
  LPC08_11040 [UFN51096.1]
  LPC08_06680 (fragment) [UFN50305.1]
  LPC08_05060 [UFN50011.1]
  LPC08_05715 [UFN50126.1]
  LPC08_07330 [UFN50421.1]
  LPC08_07715 [UFN51383.1]
  LPC08_17095 [UFN47720.1]
  LPC08_20365 [UFN48342.1]
  LPC08_13990 [UFN47139.1]
  LPC08_16020 [UFN47518.1]
  LPC08_23725 [UFN48969.1]
  LPC08_20350 [UFN48339.1]
  LPC08_12765 [UFN46902.1]
  LPC08_22445 [UFN48734.1]
  LPC08_20345 [UFN48338.1]
GT4+GH1
  LPC08_22455 [UFN48736.1]
GT4+GT2
  LPC08_10330 [UFN50973.1]
GT5
  LPC08_12240 (GlgA) [UFN51441.1]
GT9
  LPC08_04185 [UFN51349.1]
  LPC08_04095 [UFN49835.1]
GT19
  LPC08_15870 (LpxB) [UFN47488.1]
GT20
  LPC08_06455 [UFN50263.1]
GT21
  LPC08_14715 [UFN47279.1]
GT28
  LPC08_15480 (MurG) [UFN47412.1]
GT30
  LPC08_11700 [UFN51212.1]
GT32
  LPC08_10450 [UFN50992.1]
GT35
  LPC08_21420 (fragment) [UFN51502.1]
GT51
  LPC08_09115 (PbpC) [UFN50750.1]
  LPC08_23240 [UFN48876.1]
  LPC08_16145 (MtgA) [UFN47538.1]
  LPC08_17685 [UFN47830.1]
GT107
  LPC08_22210 [UFN48693.1]
GT119
  LPC08_01700 (RodA) [UFN51327.1]
  LPC08_15475 [UFN51466.1]
GT121
  LPC08_03685 [UFN49758.1]
GTnc
  LPC08_10320 [UFN50971.1]
  LPC08_10325 [UFN50972.1]
  LPC08_14415 [UFN47220.1]
PL5
  LPC08_07230 [UFN50403.1]
PLnc
  LPC08_07750 (fragment) [UFN50499.1]
CE1
  LPC08_22580 [UFN48754.1]
CE4
  LPC08_18525 [UFN47992.1]
  LPC08_12990 [UFN46947.1]
CE11
  LPC08_15515 (LpxC) [UFN47419.1]
CBM2+GH5
  LPC08_02160 [UFN49473.1]
CBM48+GH13
  LPC08_03585 (GlgX) [UFN51343.1]
  LPC08_14755 (GlgX) [UFN47286.1]
  LPC08_14750 (GlgB) [UFN47285.1]
  LPC08_14760 (TreZ) [UFN47287.1]
CBM50
  LPC08_05140 [UFN50025.1]
  LPC08_21755 [UFN48606.1]